D-glycero-D-manno-heptose 7-phosphate biosynthesis in Candidatus Scalindua japonica

Class: Carbohydrate biosynthesis. Proteins placed by automatic annotation (unreviewed entries).

Sub-pathway: D-glycero-alpha-D-manno-heptose 7-phosphate and D-glycero-beta-D-manno-heptose 7-phosphate from sedoheptulose 7-phosphate
Step 1 of 1: D-sedoheptulose-7-phosphate isomerase (EC 5.3.1.28). Genes: gmhA (SCALIN_C04_0269, A0A286TVB3)
  2 D-sedoheptulose 7-phosphate = D-glycero-alpha-D-manno-heptose 7-phosphate + D-glycero-beta-D-manno-heptose 7-phosphate [RHEA:27489]
